Pathway: Lysine biosynthesis - Advenella mimigardefordensis
KEGG pathway amim00300
Organism: Advenella mimigardefordensis (Prokaryotes > Bacteria > Betaproteobacteria > Advenella)
Projected from a reference pathway through KEGG orthologs, so not all of it need apply to this organism.
Class: Metabolism > Amino acid metabolism

[Lysine biosynthesis, succinyl-DAP pathway, aspartate => lysine (module M00016, complete in this genome)]
1. L-Aspartate => 4-Phospho-L-aspartate. ATP + L-Aspartate <=> ADP + 4-Phospho-L-aspartate (R00480, EC 2.7.2.4). Catalysed by aspartate kinase: lysC (MIM_c13010).
2. 4-Phospho-L-aspartate => L-Aspartate 4-semialdehyde. L-Aspartate 4-semialdehyde + Orthophosphate + NADP+ <=> 4-Phospho-L-aspartate + NADPH + H+ (R02291, EC 1.2.1.11). Catalysed by aspartate-semialdehyde dehydrogenase: asd (MIM_c16730).
3. L-Aspartate 4-semialdehyde => (2S,4S)-4-Hydroxy-2,3,4,5-tetrahydrodipicolinate. L-Aspartate 4-semialdehyde + Pyruvate <=> (2S,4S)-4-Hydroxy-2,3,4,5-tetrahydrodipicolinate + H2O (R10147, EC 4.3.3.7). Catalysed by 4-hydroxy-tetrahydrodipicolinate synthase: dapA1 (MIM_c07850), dapA2 (MIM_c12280), dapA3 (MIM_c17440).
4. (2S,4S)-4-Hydroxy-2,3,4,5-tetrahydrodipicolinate => 2,3,4,5-Tetrahydrodipicolinate. 2,3,4,5-Tetrahydrodipicolinate + NAD+ + H2O <=> (2S,4S)-4-Hydroxy-2,3,4,5-tetrahydrodipicolinate + NADH + H+ (R04198, EC 1.17.1.8). Catalysed by 4-hydroxy-tetrahydrodipicolinate reductase: dapB (MIM_c11470). Alternatively: 2,3,4,5-Tetrahydrodipicolinate + NADP+ + H2O <=> (2S,4S)-4-Hydroxy-2,3,4,5-tetrahydrodipicolinate + NADPH + H+ (R04199, EC 1.17.1.8). Catalysed by 4-hydroxy-tetrahydrodipicolinate reductase: dapB.
5. 2,3,4,5-Tetrahydrodipicolinate => N-Succinyl-2-L-amino-6-oxoheptanedioate. Succinyl-CoA + 2,3,4,5-Tetrahydrodipicolinate + H2O <=> CoA + N-Succinyl-2-L-amino-6-oxoheptanedioate (R04365, EC 2.3.1.117). Catalysed by 2,3,4,5-tetrahydropyridine-2,6-dicarboxylate N-succinyltransferase: dapD (MIM_c16870).
6. N-Succinyl-2-L-amino-6-oxoheptanedioate <=> N-Succinyl-LL-2,6-diaminoheptanedioate. N-Succinyl-LL-2,6-diaminoheptanedioate + 2-Oxoglutarate <=> N-Succinyl-2-L-amino-6-oxoheptanedioate + L-Glutamate (R04475, EC 2.6.1.17). Catalysed by acetylornithine/N-succinyldiaminopimelate aminotransferase: argD (MIM_c03250); N-succinyldiaminopimelate aminotransferase: MIM_c16880.
7. N-Succinyl-LL-2,6-diaminoheptanedioate => LL-2,6-Diaminoheptanedioate. N-Succinyl-LL-2,6-diaminoheptanedioate + H2O <=> Succinate + LL-2,6-Diaminoheptanedioate (R02734, EC 3.5.1.18). Catalysed by succinyl-diaminopimelate desuccinylase: dapE (MIM_c16860).
8. LL-2,6-Diaminoheptanedioate <=> meso-2,6-Diaminoheptanedioate (R02735, EC 5.1.1.7). Catalysed by diaminopimelate epimerase: dapF (MIM_c05160).
9. meso-2,6-Diaminoheptanedioate => L-Lysine. meso-2,6-Diaminoheptanedioate <=> L-Lysine + CO2 (R00451, EC 4.1.1.20). Catalysed by diaminopimelate decarboxylase: lysA (MIM_c38700).

[Further reactions]
- 2-Oxoadipate <=> L-2-Aminoadipate. L-2-Aminoadipate + 2-Oxoglutarate <=> 2-Oxoadipate + L-Glutamate (R01939, EC 2.6.1.39). Catalysed by 2-aminoadipate transaminase: MIM_c13130.
- meso-2,6-Diaminoheptanedioate => UDP-N-acetylmuramoyl-L-alanyl-gamma-D-glutamyl-meso-2,6-diaminopimelate. ATP + UDP-N-acetylmuramoyl-L-alanyl-D-glutamate + meso-2,6-Diaminoheptanedioate <=> ADP + Orthophosphate + UDP-N-acetylmuramoyl-L-alanyl-gamma-D-glutamyl-meso-2,6-diaminopimelate (R02788, EC 6.3.2.13). Catalysed by MurE/MurF fusion protein: murE (MIM_c09720).
- UDP-N-acetylmuramoyl-L-alanyl-gamma-D-glutamyl-meso-2,6-diaminopimelate => UDP-N-acetylmuramoyl-L-alanyl-D-glutamyl-6-carboxy-L-lysyl-D-alanyl-D-alanine. ATP + UDP-N-acetylmuramoyl-L-alanyl-gamma-D-glutamyl-meso-2,6-diaminopimelate + D-Alanyl-D-alanine <=> ADP + Orthophosphate + UDP-N-acetylmuramoyl-L-alanyl-D-glutamyl-6-carboxy-L-lysyl-D-alanyl-D-alanine (R04617, EC 6.3.2.10). Catalysed by MurE/MurF fusion protein: murE.
- L-Homoserine <=> L-Aspartate 4-semialdehyde. L-Homoserine + NAD+ <=> L-Aspartate 4-semialdehyde + NADH + H+ (R01773, EC 1.1.1.3). Catalysed by homoserine dehydrogenase: hom (MIM_c14930).
- L-Homoserine <=> L-Aspartate 4-semialdehyde. L-Homoserine + NADP+ <=> L-Aspartate 4-semialdehyde + NADPH + H+ (R01775, EC 1.1.1.3). Catalysed by homoserine dehydrogenase: hom.

[Modules complete in this genome]
- Lysine biosynthesis, succinyl-DAP pathway, aspartate => lysine (M00016)
